Pathway: Plant hormone signal transduction - Pyrus x bretschneideri (Chinese white pear)
KEGG pathway pxb04075
Organism: Pyrus x bretschneideri (Chinese white pear) (Eukaryotes > Plants > Eudicots > Rose family)
Projected from a reference pathway through KEGG orthologs, so not all of it need apply to this organism.
Class: Environmental Information Processing > Signal transduction

Interactions and regulation (reference wiring, genes placed by orthology):
- Indole-3-acetate is linked to the complex of 103935741 [TMK] group (103935741 [TMK], 103940604 [TMK], 103943103 [TMK], 103958241 [TMK], 103959209 [TMK], 103959216 [TMK], 103959458 [TMK], 103962575 [TMK], 103963049 [TMK], 103963052 [TMK], 103967424 [TMK]) + 103947537 [ABP] (relation type not given).
- 103935741 [TMK] group activates 103926618 [PMA1] group (103926618 [PMA1], 103926622 [PMA1], 103927439 [PMA1], 103928497 [PMA1], 103931136 [PMA1], 103933849 [PMA1], 103933853 [PMA1], 103935396 [PMA1], 103938711 [PMA1], 103940029 [PMA1], 103942434 [PMA1], 103953576 [PMA1], 103955945 [PMA1], 103957576 [PMA1], 103958768 [PMA1]), 103927963 [IAA] group (103927963 [IAA], 103944796 [IAA], 103944843 [IAA], 103948649 [IAA], 103953917 [IAA], 103956174 [IAA], 103963015 [IAA]) and 103926835 [MKK4_5]/103931740 [MKK4_5] by phosphorylation.
- 103935741 [TMK] group inhibits 103949799 [TAA1]/103952975 [TAA1] and 103927513 [PP2C] group (103927513 [PP2C], 103932772 [PP2C], 103935784 [PP2C], 103940275 [PP2C], 103942951 [PP2C], 103943417 [PP2C], 103943902 [PP2C], 103946520 [PP2C], 103949218 [PP2C], 103949221 [PP2C], 103951896 [PP2C], 103952470 [PP2C], 103954260 [PP2C], 103961544 [PP2C], 103964713 [PP2C], 103967224 [PP2C]) by phosphorylation.
- 103926835 [MKK4_5]/103931740 [MKK4_5] activates 103943786 [MPK3] group (103943786 [MPK3], 103948905 [MPK3], 103949028 [MPK6], 103956020 [MPK6]) by phosphorylation.
- 103927963 [IAA] group dissociates from 103927986 [ARF] group (103927986 [ARF], 103929308 [ARF], 103933889 [ARF], 103949259 [ARF], 103950246 [ARF], 103956998 [ARF]).
- 103927986 [ARF] group induces expression of 103927963 [IAA] group, 103928722 [GH3] group (103928722 [GH3], 103931704 [GH3], 103944752 [GH3], 103957346 [GH3]) and 103927466 [SAUR] group (103927466 [SAUR], 103927977 [SAUR], 103928611 [SAUR], 103938992 [SAUR], 103938999 [SAUR], 103947698 [SAUR], 103948864 [SAUR], 103948866 [SAUR], 103952025 [SAUR], 103956455 [SAUR], 103957851 [SAUR], 103964518 [SAUR]).
- Zeatin/N6-(Delta2-Isopentenyl)-adenine/Dihydrozeatin is linked to 103935117 [AHK2_3_4] group (103935117 [AHK2_3_4], 103943104 [AHK2_3_4], 103955055 [AHK2_3_4], 103958138 [AHK2_3_4], 103961446 [AHK2_3_4]) (relation type not given).
- 103935117 [AHK2_3_4] group activates 103939079 [AHP] group (103939079 [AHP], 103955281 [AHP], 103957070 [AHP], 103960021 [AHP], 103962894 [AHP]) by phosphorylation.
- 103939079 [AHP] group activates 103933338 [ARR-B]/103942390 [ARR-B]/103949108 [ARR-B] by phosphorylation.
- 103933338 [ARR-B]/103942390 [ARR-B]/103949108 [ARR-B] induces expression of 103931766 [ARR-A]/103940651 [ARR-A]/103942622 [ARR-A].
- Gibberellin A1/Gibberellin A4 is linked to 103938790 [GID1]/103962893 [GID1] (relation type not given).
- Abscisate is linked to 103929341 [PYL] group (103929341 [PYL], 103944239 [PYL], 103962181 [PYL], 103965099 [PYL]) (relation type not given).
- 103929341 [PYL] group inhibits 103927513 [PP2C] group.
- 103927513 [PP2C] group inhibits 103931793 [SNRK2] group (103931793 [SNRK2], 103937906 [SNRK2], 103940369 [SNRK2], 103946318 [SNRK2], 103955653 [SNRK2], 103956414 [SNRK2], 103956515 [SNRK2], 103962059 [SNRK2], 103962071 [SNRK2], 103968007 [SNRK2]) by dephosphorylation.
- 103931793 [SNRK2] group activates 103946156 [ABF]/103956411 [ABF].
- 103955840 [PIF3] represses expression of 103941292 [GATA21_22].
- Ethylene is linked to 103967492 [ETR] (relation type not given).
- 103967492 [ETR] activates 103944303 [CTR1]/103955172 [CTR1].
- 103944303 [CTR1]/103955172 [CTR1] indirectly inhibits 103926835 [MKK4_5]/103931740 [MKK4_5].
- 103926835 [MKK4_5]/103931740 [MKK4_5] activates 103949028 [MPK6]/103956020 [MPK6] by phosphorylation.
- Brassinolide is linked to 103945240 [BRI1]/103945241 [BRI1]/103945246 [BRI1] (relation type not given).
- The complex of 103945240 [BRI1]/103945241 [BRI1]/103945246 [BRI1] + 103952593 [BAK1]/103952612 [BAK1]/103968079 [BAK1] activates 103927119 [BSK] group (103927119 [BSK], 103933586 [BSK], 103934486 [BSK], 103942122 [BSK], 103962471 [BSK]) by phosphorylation.
- 103942990 [ASK6_7_9] group (103942990 [ASK6_7_9], 103944075 [ASK6_7_9], 103955140 [ASK6_7_9], 103967401 [ASK6_7_9]) inhibits 103955436 [BZR1_2]/103967637 [BZR1_2] by phosphorylation.
- 103955436 [BZR1_2]/103967637 [BZR1_2] induces expression of XET2 group (XET2, 103933099 [TCH4], 103933100 [TCH4], 103936391 [TCH4]).
- Salicylate is linked to NPR-1 (relation type not given).
- NPR-1 activates 103928970 [TGA] group (103928970 [TGA], 103930462 [TGA], 103952082 [TGA], 103954231 [TGA], 103957003 [TGA]).
- 103928970 [TGA] group induces expression of 103934339 [PR1] group (103934339 [PR1], 103934345 [PR1], 103934346 [PR1], 103938258 [PR1], 103967071 [PR1], 103967079 [PR1], 108868605 [PR1]).
- 103963979 [PSK] activates the complex of 103943170 [PSKR1]/103932839 [PSKR2] + 103952593 [BAK1]/103952612 [BAK1]/103968079 [BAK1] + 103931383 [CALM] group (103931383 [CALM], 103936833 [CALM], 103937176 [CALM], 103942054 [CALM], 103946890 [CALM], 103950535 [CALM], 103950948 [CALM], 103951055 [CALM], 103956977 [CALM], 103958806 [CALM], 103960085 [CALM], 103961295 [CALM], 103964989 [CALM]).
- 103943170 [PSKR1]/103932839 [PSKR2] activates 103926704 [CPK] group (103926704 [CPK], 103927303 [CPK], 103927423 [CPK], 103929283 [CPK], 103930546 [CPK], 103930547 [CPK], 103931473 [CPK], 103931474 [CPK], 103932874 [CPK], 103933532 [CPK], 103933603 [CPK], 103935398 [CPK], 103936345 [CPK], 103937716 [CPK], 103939094 [CPK], 103940184 [CPK], 103941416 [CPK], 103941973 [CPK], 103947026 [CPK], 103947888 [CPK], 103948173 [CPK], 103948592 [CPK], 103948598 [CPK], 103948732 [CPK], 103951220 [CPK], 103951366 [CPK], 103951600 [CPK], 103952709 [CPK], 103952722 [CPK], 103953483 [CPK], 103955909 [CPK], 103956377 [CPK], 103956501 [CPK], 103956521 [CPK], 103958213 [CPK], 103958770 [CPK], 103959079 [CPK], 103960481 [CPK], 103963078 [CPK], 103963086 [CPK], 103963810 [CPK], 103964115 [CPK], 103964258 [CPK], 103966323 [CPK], 103967816 [CPK], 103968031 [CPK]).
- 103926704 [CPK] group activates 103931159 [glnA] group (103931159 [glnA], 103932105 [glnA], 103943201 [glnA], 103943555 [glnA], 103950553 [glnA], 103959439 [glnA], 103959902 [glnA]) by phosphorylation.
- The complex of 103943170 [PSKR1]/103932839 [PSKR2] + 103952593 [BAK1]/103952612 [BAK1]/103968079 [BAK1] binds 103926618 [PMA1] group.
- 103926618 [PMA1] group is linked to H+ (relation type not given).
- 103931383 [CALM] group activates 103931033 [YUCCA] group (103931033 [YUCCA], 103934826 [YUCCA], 103934827 [YUCCA], 103935368 [YUCCA], 103946827 [YUCCA], 103951190 [YUCCA], 103951191 [YUCCA], 103951192 [YUCCA], 103955340 [YUCCA], 103957487 [YUCCA], 103960183 [YUCCA], 103960710 [YUCCA], 103962018 [YUCCA], 103962964 [YUCCA], 103965213 [YUCCA], 103965215 [YUCCA], 103966087 [YUCCA]).

Genes:
- 103935741: receptor-like kinase TMK4 [K00924; EC 2.7.11.1]
- 103940604: receptor protein kinase TMK1-like [K00924; EC 2.7.11.1]
- 103943103: receptor protein kinase TMK1 isoform X1 [K00924; EC 2.7.11.1]
- 103958241: receptor protein kinase TMK1-like [K00924; EC 2.7.11.1]
- 103959209: receptor protein kinase TMK1-like [K00924; EC 2.7.11.1]
- 103959216: receptor protein kinase TMK1-like [K00924; EC 2.7.11.1]
- 103959458: receptor protein kinase TMK1-like [K00924; EC 2.7.11.1]
- 103962575: receptor-like kinase TMK4 [K00924; EC 2.7.11.1]
- 103963049: receptor protein kinase TMK1-like [K00924; EC 2.7.11.1]
- 103963052: receptor protein kinase TMK1-like [K00924; EC 2.7.11.1]
- 103967424: receptor protein kinase TMK1-like [K00924; EC 2.7.11.1]
- 103926618: ATPase 11, plasma membrane-type-like [K01535; EC 7.1.2.1]
- 103926622: ATPase 11, plasma membrane-type-like [K01535; EC 7.1.2.1]
- 103927439: ATPase 9, plasma membrane-type [K01535; EC 7.1.2.1]
- 103928497: plasma membrane ATPase 1-like [K01535; EC 7.1.2.1]
- 103931136: plasma membrane ATPase 4 isoform X1 [K01535; EC 7.1.2.1]
- 103933849: ATPase 8, plasma membrane-type [K01535; EC 7.1.2.1]
- 103933853: ATPase 8, plasma membrane-type [K01535; EC 7.1.2.1]
- 103935396: ATPase 11, plasma membrane-type-like [K01535; EC 7.1.2.1]
- 103938711: plasma membrane ATPase 4-like [K01535; EC 7.1.2.1]
- 103940029: plasma membrane ATPase 1-like isoform X1 [K01535; EC 7.1.2.1]
- 103942434: plasma membrane ATPase 1-like [K01535; EC 7.1.2.1]
- 103953576: plasma membrane ATPase 4-like [K01535; EC 7.1.2.1]
- 103955945: ATPase 8, plasma membrane-type-like [K01535; EC 7.1.2.1]
- 103957576: ATPase 5, plasma membrane-type-like [K01535; EC 7.1.2.1]
- 103958768: ATPase 11, plasma membrane-type [K01535; EC 7.1.2.1]
- 103931159: glutamine synthetase cytosolic isozyme-like [K01915; EC 6.3.1.2]
- 103932105: glutamine synthetase leaf isozyme, chloroplastic [K01915; EC 6.3.1.2]
- 103943201: glutamine synthetase nodule isozyme-like [K01915; EC 6.3.1.2]
- 103943555: glutamine synthetase leaf isozyme, chloroplastic-like [K01915; EC 6.3.1.2]
- 103950553: glutamine synthetase nodule isozyme-like [K01915; EC 6.3.1.2]
- 103959439: glutamine synthetase cytosolic isozyme-like [K01915; EC 6.3.1.2]
- 103959902: glutamine synthetase cytosolic isozyme isoform X1 [K01915; EC 6.3.1.2]
- 103931383: probable calcium-binding protein CML47 [K02183]
- 103936833: calmodulin-7 [K02183]
- 103937176: calmodulin-7 [K02183]
- 103942054: squidulin-like [K02183]
- 103946890: calmodulin-like [K02183]
- 103950535: calmodulin [K02183]
- 103950948: probable calcium-binding protein CML45 [K02183]
- 103951055: probable calcium-binding protein CML45 [K02183]
- 103956977: probable calcium-binding protein CML29 [K02183]
- 103958806: probable calcium-binding protein CML45 [K02183]
- 103960085: calmodulin-like protein 11 [K02183]
- 103961295: putative calmodulin-like protein 2 [K02183]
- 103964989: probable calcium-binding protein CML45 [K02183]
- 103931033: indole-3-pyruvate monooxygenase YUCCA6-like [K11816; EC 1.14.13.168]
- 103934826: probable indole-3-pyruvate monooxygenase YUCCA10 [K11816; EC 1.14.13.168]
- 103934827: probable indole-3-pyruvate monooxygenase YUCCA10 [K11816; EC 1.14.13.168]
- 103935368: probable indole-3-pyruvate monooxygenase YUCCA3 [K11816; EC 1.14.13.168]
- 103946827: probable indole-3-pyruvate monooxygenase YUCCA10 [K11816; EC 1.14.13.168]
- 103951190: probable indole-3-pyruvate monooxygenase YUCCA10 [K11816; EC 1.14.13.168]
- 103951191: probable indole-3-pyruvate monooxygenase YUCCA10 [K11816; EC 1.14.13.168]
- 103951192: probable indole-3-pyruvate monooxygenase YUCCA10 [K11816; EC 1.14.13.168]
- 103955340: probable indole-3-pyruvate monooxygenase YUCCA3 [K11816; EC 1.14.13.168]
- 103957487: indole-3-pyruvate monooxygenase YUCCA6 [K11816; EC 1.14.13.168]
- 103960183: probable indole-3-pyruvate monooxygenase YUCCA8 [K11816; EC 1.14.13.168]
- 103960710: indole-3-pyruvate monooxygenase YUCCA2-like [K11816; EC 1.14.13.168]
- 103962018: probable indole-3-pyruvate monooxygenase YUCCA4 isoform X2 [K11816; EC 1.14.13.168]
- 103962964: indole-3-pyruvate monooxygenase YUCCA2-like [K11816; EC 1.14.13.168]
- 103965213: probable indole-3-pyruvate monooxygenase YUCCA11 [K11816; EC 1.14.13.168]
- 103965215: probable indole-3-pyruvate monooxygenase YUCCA11 [K11816; EC 1.14.13.168]
- 103966087: probable indole-3-pyruvate monooxygenase YUCCA4 [K11816; EC 1.14.13.168]
- 103955840: transcription factor PIF3-like isoform X1 [K12126]
- 103926704: calcium-dependent protein kinase 26-like [K13412; EC 2.7.11.1]
- 103927303: calcium-dependent protein kinase 3 [K13412; EC 2.7.11.1]
- 103927423: calcium-dependent protein kinase 29 [K13412; EC 2.7.11.1]
- 103929283: calcium-dependent protein kinase SK5-like [K13412; EC 2.7.11.1]
- 103930546: calcium-dependent protein kinase 13 [K13412; EC 2.7.11.1]
- 103930547: calcium-dependent protein kinase 13 [K13412; EC 2.7.11.1]
- 103931473: calcium/calmodulin-dependent serine/threonine-protein kinase [K13412; EC 2.7.11.1]
- 103931474: calcium/calmodulin-dependent serine/threonine-protein kinase [K13412; EC 2.7.11.1]
- 103932874: calcium-dependent protein kinase 26 [K13412; EC 2.7.11.1]
- 103933532: calcium-dependent protein kinase 26-like [K13412; EC 2.7.11.1]
- 103933603: calcium-dependent protein kinase 1-like [K13412; EC 2.7.11.1]
- 103935398: calcium-dependent protein kinase 10-like [K13412; EC 2.7.11.1]
- 103936345: calcium-dependent protein kinase 8-like [K13412; EC 2.7.11.1]
- 103937716: calcium-dependent protein kinase 11-like [K13412; EC 2.7.11.1]
- 103939094: CDPK-related kinase 5-like isoform X1 [K13412; EC 2.7.11.1]
- 103940184: calcium-dependent protein kinase 20-like [K13412; EC 2.7.11.1]
- 103941416: calcium-dependent protein kinase 26-like [K13412; EC 2.7.11.1]
- 103941973: calcium-dependent protein kinase 17-like [K13412; EC 2.7.11.1]
- 103947026: calcium-dependent protein kinase 1-like [K13412; EC 2.7.11.1]
- 103947888: calcium-dependent protein kinase 24-like [K13412; EC 2.7.11.1]
- 103948173: calcium-dependent protein kinase 2-like [K13412; EC 2.7.11.1]
- 103948592: calcium-dependent protein kinase SK5-like [K13412; EC 2.7.11.1]
- 103948598: calcium-dependent protein kinase SK5-like [K13412; EC 2.7.11.1]
- 103948732: CDPK-related kinase 5-like [K13412; EC 2.7.11.1]
- 103951220: calcium-dependent protein kinase 2-like [K13412; EC 2.7.11.1]
- 103951366: calcium-dependent protein kinase 2-like isoform X2 [K13412; EC 2.7.11.1]
- 103951600: CDPK-related kinase 4-like [K13412; EC 2.7.11.1]
- 103952709: LOW QUALITY PROTEIN: calcium-dependent protein kinase 20-like [K13412; EC 2.7.11.1]
- 103952722: calcium-dependent protein kinase 26-like [K13412; EC 2.7.11.1]
- 103953483: calcium-dependent protein kinase 28-like [K13412; EC 2.7.11.1]
- 103955909: calcium-dependent protein kinase 8-like [K13412; EC 2.7.11.1]
- 103956377: CDPK-related kinase 3-like [K13412; EC 2.7.11.1]
- 103956501: CDPK-related kinase 5-like [K13412; EC 2.7.11.1]
- 103956521: CDPK-related kinase 5-like [K13412; EC 2.7.11.1]
- 103958213: calcium-dependent protein kinase 17-like [K13412; EC 2.7.11.1]
- 103958770: calcium-dependent protein kinase 10-like [K13412; EC 2.7.11.1]
- 103959079: calcium-dependent protein kinase 8-like isoform X1 [K13412; EC 2.7.11.1]
- 103960481: CDPK-related kinase 7-like [K13412; EC 2.7.11.1]
- 103963078: calcium-dependent protein kinase 32-like [K13412; EC 2.7.11.1]
- 103963086: calcium-dependent protein kinase 32-like [K13412; EC 2.7.11.1]
- 103963810: calcium-dependent protein kinase 8-like isoform X1 [K13412; EC 2.7.11.1]
- 103964115: calcium-dependent protein kinase 11 [K13412; EC 2.7.11.1]
- 103964258: CDPK-related kinase 3 [K13412; EC 2.7.11.1]
- 103966323: calcium-dependent protein kinase 13-like [K13412; EC 2.7.11.1]
- 103967816: calcium-dependent protein kinase 28-like [K13412; EC 2.7.11.1]
- 103968031: calcium-dependent protein kinase 32-like [K13412; EC 2.7.11.1]
- 103926835: mitogen-activated protein kinase kinase 5-like [K13413; EC 2.7.12.2]
- 103931740: mitogen-activated protein kinase kinase 5-like [K13413; EC 2.7.12.2]
- 103945240: brassinosteroid LRR receptor kinase-like [K13415; EC 2.7.10.1, 2.7.11.1]
- 103945241: brassinosteroid LRR receptor kinase-like [K13415; EC 2.7.10.1, 2.7.11.1]
- 103945246: brassinosteroid LRR receptor kinase-like [K13415; EC 2.7.10.1, 2.7.11.1]
- 103952593: BRASSINOSTEROID INSENSITIVE 1-associated receptor kinase 1-like [K13416; EC 2.7.10.1, 2.7.11.1]
- 103952612: BRASSINOSTEROID INSENSITIVE 1-associated receptor kinase 1-like [K13416; EC 2.7.10.1, 2.7.11.1]
- 103968079: BRASSINOSTEROID INSENSITIVE 1-associated receptor kinase 1-like [K13416; EC 2.7.10.1, 2.7.11.1]
- 103934339: pathogenesis-related protein 1-like [K13449]
- 103934345: pathogenesis-related leaf protein 4-like [K13449]
- 103934346: basic form of pathogenesis-related protein 1-like [K13449]
- 103938258: pathogenesis-related leaf protein 6-like [K13449]
- 103967071: pathogenesis-related protein 1-like [K13449]
- 103967079: pathogenesis-related leaf protein 4-like [K13449]
- 108868605: basic form of pathogenesis-related protein 1-like [K13449]
- 103929684: protein TIFY 10A [K13464]
- 103944977: protein TIFY 6a-like [K13464]
- 103946915: protein TIFY 6B [K13464]
- 103928970: transcription factor TGA4-like isoform X1 [K14431]
- 103930462: transcription factor TGA2.3-like [K14431]
- 103952082: transcription factor TGA2.2-like [K14431]
- 103954231: transcription factor TGA2.2-like [K14431]
- 103957003: transcription factor TGA7 isoform X1 [K14431]
- 103946156: ABSCISIC ACID-INSENSITIVE 5-like protein 2 isoform X1 [K14432]
- 103956411: protein ABSCISIC ACID-INSENSITIVE 5-like isoform X2 [K14432]
- 103927963: auxin-responsive protein IAA11-like [K14484]
- 103944796: auxin-responsive protein IAA31 [K14484]
- 103944843: auxin-responsive protein IAA21-like isoform X1 [K14484]
- 103948649: auxin-responsive protein IAA13-like [K14484]
- 103953917: auxin-responsive protein IAA29 [K14484]
- 103956174: auxin-responsive protein IAA8-like [K14484]
- 103963015: auxin-responsive protein IAA15-like [K14484]
- 103927986: auxin response factor 5 [K14486]
- 103929308: auxin response factor 18 isoform X1 [K14486]
- 103933889: auxin response factor 8-like isoform X1 [K14486]
- 103949259: auxin response factor 9 [K14486]
- 103950246: auxin response factor 19 [K14486]
- 103956998: auxin response factor 17 [K14486]
- 103928722: probable indole-3-acetic acid-amido synthetase GH3.1 [K14487]
- 103931704: probable indole-3-acetic acid-amido synthetase GH3.1 [K14487]
- 103944752: indole-3-acetic acid-amido synthetase GH3.17-like [K14487]
- 103957346: probable indole-3-acetic acid-amido synthetase GH3.1 [K14487]
- 103927466: auxin-responsive protein SAUR40-like [K14488]
- 103927977: auxin-induced protein 10A5 isoform X2 [K14488]
- 103928611: auxin-responsive protein SAUR72-like [K14488]
- 103938992: auxin-induced protein 15A-like [K14488]
- 103938999: indole-3-acetic acid-induced protein ARG7-like [K14488]
- 103947698: auxin-induced protein 6B [K14488]
- 103948864: auxin-induced protein 15A-like [K14488]
- 103948866: auxin-responsive protein SAUR21-like [K14488]
- 103952025: auxin-responsive protein SAUR71 [K14488]
- 103956455: auxin-responsive protein SAUR15-like [K14488]
- 103957851: auxin-induced protein 15A-like [K14488]
- 103964518: auxin-responsive protein SAUR72-like [K14488]
- 103935117: histidine kinase 3-like [K14489; EC 2.7.13.3]
- 103943104: histidine kinase 4 [K14489; EC 2.7.13.3]
- 103955055: histidine kinase 2 isoform X1 [K14489; EC 2.7.13.3]
- 103958138: histidine kinase 4-like [K14489; EC 2.7.13.3]
- 103961446: histidine kinase 3 isoform X1 [K14489; EC 2.7.13.3]
- 103939079: pseudo histidine-containing phosphotransfer protein 6-like [K14490]
- 103955281: pseudo histidine-containing phosphotransfer protein 6-like [K14490]
- 103957070: histidine-containing phosphotransfer protein 4-like [K14490]
- 103960021: histidine-containing phosphotransfer protein 1-like [K14490]
- 103962894: histidine-containing phosphotransfer protein 1-like [K14490]
- 103933338: two-component response regulator ARR2-like [K14491]
- 103942390: two-component response regulator ARR12-like [K14491]
- 103949108: two-component response regulator ARR12-like isoform X1 [K14491]
- 103931766: two-component response regulator ORR10-like [K14492]
- 103940651: two-component response regulator ARR17-like [K14492]
- 103942622: two-component response regulator ORR9-like isoform X1 [K14492]
- 103938790: gibberellin receptor GID1B-like [K14493; EC 3.-.-.-]
- 103962893: gibberellin receptor GID1C-like [K14493; EC 3.-.-.-]
- 103945312: F-box protein GID2-like isoform X1 [K14495]
- 103950637: F-box protein GID2-like [K14495]
- 103962431: uncharacterized protein LOC103962431 [K14495]
- 103929341: abscisic acid receptor PYL9 [K14496]
- 103944239: abscisic acid receptor PYL12-like [K14496]
- 103962181: abscisic acid receptor PYL4-like [K14496]
- 103965099: abscisic acid receptor PYL4-like [K14496]
- 103927513: probable protein phosphatase 2C 50 [K14497; EC 3.1.3.16]
- 103932772: protein phosphatase 2C 16-like [K14497; EC 3.1.3.16]
- 103935784: protein phosphatase 2C 37-like [K14497; EC 3.1.3.16]
- 103940275: probable protein phosphatase 2C 75 [K14497; EC 3.1.3.16]
- 103942951: protein phosphatase 2C 37-like [K14497; EC 3.1.3.16]
- 103943417: probable protein phosphatase 2C 51 [K14497; EC 3.1.3.16]
- 103943902: protein phosphatase 2C 56-like [K14497; EC 3.1.3.16]
- 103946520: protein phosphatase 2C 16-like [K14497; EC 3.1.3.16]
- 103949218: probable protein phosphatase 2C 8 [K14497; EC 3.1.3.16]
- 103949221: probable protein phosphatase 2C 8 [K14497; EC 3.1.3.16]
- 103951896: protein phosphatase 2C 77-like isoform X1 [K14497; EC 3.1.3.16]
- 103952470: probable protein phosphatase 2C 50 [K14497; EC 3.1.3.16]
- 103954260: probable protein phosphatase 2C 24 [K14497; EC 3.1.3.16]
- 103961544: protein phosphatase 2C 16-like [K14497; EC 3.1.3.16]
- 103964713: probable protein phosphatase 2C 24 [K14497; EC 3.1.3.16]
- 103967224: probable protein phosphatase 2C 51 [K14497; EC 3.1.3.16]
- 103931793: serine/threonine-protein kinase SAPK1 [K14498; EC 2.7.11.1]
- 103937906: serine/threonine-protein kinase SAPK3-like [K14498; EC 2.7.11.1]
- 103940369: serine/threonine-protein kinase SRK2A [K14498; EC 2.7.11.1]
- 103946318: serine/threonine-protein kinase SRK2A-like [K14498; EC 2.7.11.1]
- 103955653: serine/threonine-protein kinase SAPK2-like [K14498; EC 2.7.11.1]
- 103956414: serine/threonine-protein kinase SRK2I-like [K14498; EC 2.7.11.1]
- 103956515: serine/threonine-protein kinase SRK2I [K14498; EC 2.7.11.1]
- 103962059: serine/threonine-protein kinase SAPK1-like isoform X1 [K14498; EC 2.7.11.1]
- 103962071: serine/threonine-protein kinase SAPK2-like isoform X1 [K14498; EC 2.7.11.1]
- 103968007: serine/threonine-protein kinase SRK2E [K14498; EC 2.7.11.1]
- 103927119: probable serine/threonine-protein kinase At4g35230 [K14500; EC 2.7.11.1]
- 103933586: probable serine/threonine-protein kinase At4g35230 [K14500; EC 2.7.11.1]
- 103934486: probable serine/threonine-protein kinase At5g41260 isoform X1 [K14500; EC 2.7.11.1]
- 103942122: probable serine/threonine-protein kinase At4g35230 [K14500; EC 2.7.11.1]
- 103962471: probable serine/threonine-protein kinase At4g35230 [K14500; EC 2.7.11.1]
- 103942990: shaggy-related protein kinase eta [K14502; EC 2.7.11.1]
- 103944075: shaggy-related protein kinase eta-like [K14502; EC 2.7.11.1]
- 103955140: shaggy-related protein kinase eta-like isoform X1 [K14502; EC 2.7.11.1]
- 103967401: shaggy-related protein kinase eta isoform X1 [K14502; EC 2.7.11.1]
- 103955436: protein BRASSINAZOLE-RESISTANT 1 [K14503]
- 103967637: BES1/BZR1 homolog protein 2-like [K14503]
- 103933099: probable xyloglucan endotransglucosylase/hydrolase protein 23 [K14504; EC 2.4.1.207]
- 103933100: probable xyloglucan endotransglucosylase/hydrolase protein 23 [K14504; EC 2.4.1.207]
- 103936391: probable xyloglucan endotransglucosylase/hydrolase protein 23 [K14504; EC 2.4.1.207]
- XET2 (103937794): probable xyloglucan endotransglucosylase/hydrolase protein 23 precursor [K14504; EC 2.4.1.207]
- 103965897: jasmonic acid-amino synthetase [K14506; EC 6.3.2.52]
- NPR-1 (103945128): uncharacterized protein LOC103945128 [K14508]
- 103967492: ethylene receptor 2 [K14509; EC 2.7.13.-]
- 103944303: serine/threonine-protein kinase CTR1-like isoform X1 [K14510; EC 2.7.11.1]
- 103955172: serine/threonine-protein kinase CTR1-like isoform X1 [K14510; EC 2.7.11.1]
- 103949028: mitogen-activated protein kinase homolog MMK1-like [K14512; EC 2.7.11.24]
- 103956020: mitogen-activated protein kinase homolog MMK1 [K14512; EC 2.7.11.24]
- 103946701: EIN3-binding F-box protein 1-like [K14515]
- 103958329: EIN3-binding F-box protein 1-like [K14515]
- 103965568: EIN3-binding F-box protein 1-like [K14515]
- 103965573: EIN3-binding F-box protein 1-like [K14515]
- 103958896: ethylene-responsive transcription factor 1B-like [K14516]
- 103949799: L-tryptophan--pyruvate aminotransferase 1 [K16903; EC 2.6.1.99]
- 103952975: tryptophan aminotransferase-related protein 2 isoform X1 [K16903; EC 2.6.1.99]
- 103943786: mitogen-activated protein kinase 3-like [K20536; EC 2.7.11.24]
- 103948905: mitogen-activated protein kinase 3 [K20536; EC 2.7.11.24]
- 103947537: auxin-binding protein [K27415]
- 103943170: phytosulfokine receptor 1 [K27625; EC 2.7.11.1, 4.6.1.2]
- 103932839: phytosulfokine receptor 2 [K27626; EC 2.7.11.1]
- 103963979: phytosulfokines-like [K27627]
- 103935748: U-box domain-containing protein 13-like [K27628; EC 2.3.2.27]
- 103935751: U-box domain-containing protein 13-like [K27628; EC 2.3.2.27]
- 103944939: U-box domain-containing protein 13-like [K27628; EC 2.3.2.27]
- 103958389: U-box domain-containing protein 14 [K27628; EC 2.3.2.27]
- 103941292: GATA transcription factor 21-like [K28360]
